MapMan bin: Cell wall organisation > cell wall proteins > hydroxyproline-rich glycoprotein activities > arabinogalactan-protein activities > arabinogalactan protein glycosylation > hydroxyproline O-galactosyltransferase (GALT)
Species: Oropetium thomaeum
Database: MapMan bin assignment (PLAZA 5.0)
Identifier: 21.4.1.1.5.1
Parent bin: Cell wall organisation > cell wall proteins > hydroxyproline-rich glycoprotein activities > arabinogalactan-protein activities > arabinogalactan protein glycosylation

Genes assigned to this bin (9):
Ot_Chr10_g18239 Ot_Chr4_gn35494 Ot_Chr9_gn39619 Ot_Chr9_gn39607 Ot_Chr4_gn35036 Ot_Chr7_g23123 Ot_Chr3_g22247 Ot_Chr4_g07909 Ot_Chr7_g23125
